Galactose metabolism in Brucella suis biovar 1 (strain 1330)
Subsystem of Path2Models BMID000000140790, a genome-scale metabolic model of Brucella suis biovar 1 (strain 1330). It holds 9 reactions and 7 genes.
The model assigns no subsystems; reactions are grouped by the KEGG pathway of their KEGG reaction, so a group may be only a fragment of its pathway. Arrows are two-way because the pipeline did not curate directions.

1. alpha-D-Glucose 1-phosphate 1,6-phosphomutase, EC 5.4.2.10, 5.4.2.2, 5.4.2.5, 5.4.2.6, 5.4.2.8
   alpha-D-glucose 6-phosphate(2-) <=> alpha-D-glucose 1-phosphate(2-)  (intracellular)
   Genes: BR_RS00270
   KEGG R00959

2. UTP:alpha-D-glucose-1-phosphate uridylyltransferase, EC 2.7.7.9
   H(+) + diphosphate(3-) + UDP-D-glucose(2-) <=> H(+) + UTP (3-) + alpha-D-glucose 1-phosphate(2-)  (intracellular)
   Genes: galU
   KEGG R00289

3. ATP:alpha-D-glucose 6-phosphotransferase, EC 2.7.1.1, 2.7.1.2
   H(+) + alpha-D-glucose 6-phosphate(2-) + ADP <=> ATP + alpha-D-glucose  (intracellular)
   Genes: BR_RS14955
   KEGG R01786

4. alpha-D-Glucose 6-phosphate phosphohydrolase, EC 3.1.3.9
   H2O + alpha-D-glucose 6-phosphate(2-) <=> phosphate + alpha-D-glucose  (intracellular)
   Genes: BR_RS14955
   KEGG R01788

5. 2-dehydro-3-deoxy-D-galactonate-6-phosphate D-glyceraldehyde-3-phosphate-lyase (pyruvate-forming), EC 4.1.2.21
   pyruvate + D-glyceraldehyde 3-phosphate <=> 6-phosphonato-2-dehydro-3-deoxy-D-galactate(3-)  (intracellular)
   Genes: BR_RS14435
   KEGG R01064

6. ATP:2-dehydro-3-deoxy-galactonokinase, EC 2.7.1.58
   H(+) + ADP + 6-phosphonato-2-dehydro-3-deoxy-D-galactate(3-) <=> 2-dehydro-3-deoxy-D-galactonate + ATP  (intracellular)
   Genes: BR_RS14440
   KEGG R03387

7. UDP-glucose 4-epimerase, EC 5.1.3.2
   UDP-D-glucose(2-) <=> UDP-alpha-D-galactose  (intracellular)
   Genes: galE or galE
   KEGG R00291

8. D-Galactose:NAD+ 1-oxidoreductase, EC 1.1.1.48
   H(+) + NADH(2-) + D-galactono-1,4-lactone <=> NAD(+) + D-galactopyranose  (intracellular)
   Genes: BR_RS14450
   KEGG R01094

9. D-Galactose:NADP+ 1-oxidoreductase, EC 1.1.1.120, 1.1.1.48
   H(+) + D-galactono-1,4-lactone + NADPH <=> NADP(+) + D-galactopyranose  (intracellular)
   Genes: BR_RS14450
   KEGG R01097